LPS core biosynthesis in Mycetohabitans endofungorum

Class: Bacterial outer membrane biogenesis. Proteins placed by automatic annotation (unreviewed entries).

Member: lipid IVA 3-deoxy-D-manno-octulosonic acid transferase (EC 2.4.99.12). Genes: B0O95_10395 (A0A2P5KCL5)
  lipid IVA (E. coli) + CMP-3-deoxy-beta-D-manno-octulosonate = alpha-Kdo-(2->6)-lipid IVA (E. coli) + CMP + H(+) [RHEA:28066]
